A KEGG organism pathway
Organism: Mesoplasma coleopterae (Prokaryotes > Bacteria > Mycoplasmatota > Mesoplasma)
Derived from the reference map by orthology, which does not show that the pathway is active here.
Only part of this genome's gene assignments is listed here.

Reaction sequence 1 (genes listed for only part of it)
1) UMP <=> UDP. ATP + UMP <=> ADP + UDP (R00158, EC 2.7.4.22). Catalysed by uridylate kinase: pyrH (MCOLE_v1c05840).
2) UDP <=> UTP. Reaction R00156.
3) UTP => CTP. ATP + UTP + Ammonia <=> ADP + Orthophosphate + CTP (R00571, EC 6.3.4.2). Catalysed by CTP synthase: pyrG (MCOLE_v1c06640). Alternatively: ATP + UTP + L-Glutamine + H2O <=> ADP + Orthophosphate + CTP + L-Glutamate (R00573, EC 6.3.4.2). Catalysed by CTP synthase: pyrG.
4) CTP <=> CDP. Reaction R00570.

Reaction sequence 2 (genes listed for only part of it)
1) UDP => dUDP. dUDP + Thioredoxin disulfide + H2O <=> Thioredoxin + UDP (R02018, EC 1.17.4.1). Catalysed by ribonucleoside-diphosphate reductase alpha chain: nrdE (MCOLE_v1c05510); ribonucleoside-diphosphate reductase beta chain: nrdF (MCOLE_v1c05530).
2) dUDP <=> dUTP. Reaction R02331.
3) dUTP => dUMP. Reaction R02100.
4) dUMP => dTMP. dUMP + 5,10-Methylenetetrahydrofolate <=> Dihydrofolate + dTMP (R02101, EC 2.1.1.45). Catalysed by thymidylate synthase: thyA (MCOLE_v1c04360).
5) dTMP => dTDP. ATP + dTMP <=> ADP + dTDP (R02094, EC 2.7.4.9). Catalysed by dTMP kinase: tmk (MCOLE_v1c06900).
6) dTDP <=> dTTP. Reaction R02093.

Further reactions
  Uracil => UMP. UMP + Diphosphate <=> Uracil + 5-Phospho-alpha-D-ribose 1-diphosphate (R00966, EC 2.4.2.9). Catalysed by uracil phosphoribosyltransferase: upp (MCOLE_v1c01210).
  Uridine => UMP. ATP + Uridine <=> ADP + UMP (R00964, EC 2.7.1.48). Catalysed by uridine kinase: udk (MCOLE_v1c03230).
  Uridine => UMP. UTP + Uridine <=> UDP + UMP (R00967). Catalysed by uridine kinase: udk.
  Uridine => UMP. GTP + Uridine <=> GDP + UMP (R00968, EC 2.7.1.48). Catalysed by uridine kinase: udk.
  Uridine => UMP. ITP + Uridine <=> IDP + UMP (R00970). Catalysed by uridine kinase: udk.
  Uridine <=> Uracil. Uridine + Orthophosphate <=> Uracil + alpha-D-Ribose 1-phosphate (R01876, EC 2.4.2.2). Catalysed by pyrimidine-nucleoside phosphorylase: deoA (MCOLE_v1c01320).
  Uridine => UMP. dGTP + Uridine <=> dGDP + UMP (R01880). Catalysed by uridine kinase: udk.
  Uridine => UMP. dTTP + Uridine <=> dTDP + UMP (R02097). Catalysed by uridine kinase: udk.
  Uridine => UMP. dCTP + Uridine <=> dCDP + UMP (R02327). Catalysed by uridine kinase: udk.
  Uridine => UMP. dUTP + Uridine <=> dUDP + UMP (R02332). Catalysed by uridine kinase: udk.
  dUMP => dUDP. ATP + dUMP <=> ADP + dUDP (R02098, EC 2.7.4.9). Catalysed by dTMP kinase: tmk.
  Deoxyuridine => dUMP. ATP + Deoxyuridine <=> ADP + dUMP (R02099, EC 2.7.1.21). Catalysed by thymidine kinase: tdk (MCOLE_v1c06560).
  Deoxyuridine <=> Uracil. Deoxyuridine + Orthophosphate <=> Uracil + 2-Deoxy-D-ribose 1-phosphate (R02484, EC 2.4.2.2). Catalysed by pyrimidine-nucleoside phosphorylase: deoA.
  Thymidine => dTMP. ATP + Thymidine <=> ADP + dTMP (R01567, EC 2.7.1.21). Catalysed by thymidine kinase: tdk.
  Thymidine <=> Thymine + 2-Deoxy-D-ribose 1-phosphate. Thymidine + Orthophosphate <=> Thymine + 2-Deoxy-D-ribose 1-phosphate (R01570, EC 2.4.2.2). Catalysed by pyrimidine-nucleoside phosphorylase: deoA.
  Cytosine <=> Cytidine. Cytidine + Orthophosphate <=> Cytosine + alpha-D-Ribose 1-phosphate (R02296, EC 2.4.2.2). Catalysed by pyrimidine-nucleoside phosphorylase: deoA.
  Cytidine => CMP. ATP + Cytidine <=> ADP + CMP (R00513, EC 2.7.1.48). Catalysed by uridine kinase: udk.
  Cytidine => CMP. UTP + Cytidine <=> UDP + CMP (R00516). Catalysed by uridine kinase: udk.
  CMP <=> CDP. ATP + CMP <=> ADP + CDP (R00512, EC 2.7.4.25). Catalysed by CMP/dCMP kinase: cmk (MCOLE_v1c02160).
  CDP => dCDP. dCDP + Thioredoxin disulfide + H2O <=> Thioredoxin + CDP (R02024, EC 1.17.4.1). Catalysed by ribonucleoside-diphosphate reductase alpha chain: nrdE; ribonucleoside-diphosphate reductase beta chain: nrdF.
  dCMP => dUMP. dCMP + H2O <=> dUMP + Ammonia (R01663, EC 3.5.4.12). Catalysed by dCMP deaminase: comEB (MCOLE_v1c03990).
  Deoxycytidine => dCMP. ATP + Deoxycytidine <=> ADP + dCMP (R01666, EC 2.7.1.74). Catalysed by deoxyadenosine/deoxycytidine kinase: dck (MCOLE_v1c05740), MCOLE_v1c05750.
  dCMP <=> dCDP. ATP + dCMP <=> ADP + dCDP (R01665, EC 2.7.4.25). Catalysed by CMP/dCMP kinase: cmk.
  Deoxycytidine => Deoxyuridine. Deoxycytidine + H2O <=> Deoxyuridine + Ammonia (R02485, EC 3.5.4.5). Catalysed by cytidine deaminase: MCOLE_v1c04860.
  Cytidine => CMP. GTP + Cytidine <=> GDP + CMP (R00517, EC 2.7.1.48). Catalysed by uridine kinase: udk.
  Cytidine => CMP. dATP + Cytidine <=> dADP + CMP (R01548). Catalysed by uridine kinase: udk.
  Cytidine => Uridine. Cytidine + H2O <=> Uridine + Ammonia (R01878, EC 3.5.4.5). Catalysed by cytidine deaminase: MCOLE_v1c04860.
  Cytidine => CMP. dGTP + Cytidine <=> dGDP + CMP (R02091). Catalysed by uridine kinase: udk.
  Cytidine => CMP. dCTP + Cytidine <=> dCDP + CMP (R02371). Catalysed by uridine kinase: udk.
  Cytidine => CMP. dUTP + Cytidine <=> dUDP + CMP (R02372). Catalysed by uridine kinase: udk.

This pathway is Pyrimidine metabolism - Mesoplasma coleopterae.
KEGG pathway mcol00240
Class: Metabolism > Nucleotide metabolism
